Clusters of the STRING functional association network
Organism: Wallemia ichthyophaga EXF-994
Each line gives the genes, then the name.

J056_001604, J056_004473, J056_004150, J056_003380, J056_003411 -> DNA recombinase assembly, and Meiotic joint molecule formation
J056_001302, J056_000584, J056_004540, J056_004560, J056_004226, J056_004567, J056_003897, J056_003902, J056_002251, J056_000386 -> Rad17 RFC-like complex, and Checkpoint clamp complex
J056_001302, J056_004560, J056_004226, J056_003902, J056_002251 -> Rad17 RFC-like complex
J056_002839, J056_001031, J056_004436, J056_003374, J056_003417 -> Nucleotide-excision repair factor 1 complex, and Resolution of meiotic recombination intermediates
J056_001919, J056_001739, J056_001740, J056_001669, J056_001322, J056_001049, J056_000639, J056_004495, FEN1, J056_002570, J056_003969, J056_003665, J056_003445, J056_002276 -> Removal of the Flap Intermediate, and Cohesin loading
J056_001919, J056_001740, J056_001049, FEN1, J056_002570, J056_003969, J056_003665, J056_002276 -> Nuclear replisome, and Helix-hairpin-helix motif, class 2
J056_000833, J056_003883, J056_003562, J056_002218, J056_000003 -> Error-free translesion synthesis
J056_003233, J056_001759, J056_001799, J056_004628, J056_003755, J056_004713, J056_004537, J056_002936 -> Double-strand break repair via nonhomologous end joining, and DNA ligation
J056_001658, J056_004659, J056_003601, J056_002202, J056_003118 -> Mismatch repair complex
TIF34, J056_002349, TIF35, J056_001544, J056_000701, J056_000725, J056_004829, J056_004143, J056_001562, J056_001175, J056_001142, J056_000909, J056_000541, J056_003459, J056_003019, J056_002901, TIF32, NIP1, PRT1, J056_002292 -> Formation of cytoplasmic translation initiation complex, and Formation of the ternary complex, and subsequently, the 43S complex
J056_003224, J056_002424, J056_002705, J056_002336, J056_001860, J056_001930, J056_001622, J056_001475, J056_001276, J056_001282, J056_000816, J056_000777, J056_000563, J056_000633, J056_002501, J056_004113, MCM7, J056_004161, J056_004743, J056_003026, J056_002937, J056_002884, J056_003617, J056_001998, J056_000154, J056_000417, J056_000159, J056_000179, J056_000061, J056_000211 -> DNA replication preinitiation complex, and Activation of the pre-replicative complex
J056_003224, J056_002424, J056_001930, J056_001622, J056_001475, J056_001276, J056_000563, J056_000633, J056_002501, J056_004113, MCM7, J056_004161, J056_004743, J056_003026, J056_002937, J056_003617, J056_000154, J056_000417, J056_000179, J056_000061 -> Double-strand break repair via break-induced replication, and Epsilon DNA polymerase complex
J056_002349, TIF35, J056_001544, J056_000725, J056_001175, PRT1, J056_002292 -> Eukaryotic translation initiation factor 3 complex
J056_003224, J056_002424, J056_001930, J056_001622, J056_001475, J056_000563, J056_002501, MCM7, J056_004161, J056_002937, J056_003617, J056_000417, J056_000179 -> Double-strand break repair via break-induced replication, and GINS complex protein
J056_003224, J056_002424, J056_001930, J056_000563, MCM7, J056_002937, J056_000179 -> MCM domain
J056_001860, J056_001282, J056_002884, J056_001998, J056_000159, J056_000211 -> CDC6 association with the ORC:origin complex
J056_002533, J056_001780, J056_001084, UNG1, NTH1, J056_004105, J056_004636, J056_000974, J056_003469, J056_003041, J056_000033, J056_003348 -> Mixed, incl. DNA-(apurinic or apyrimidinic site) endonuclease activity, and Single strand break repair
J056_001780, NTH1, J056_004636, J056_003469, J056_000033 -> DNA-(apurinic or apyrimidinic site) endonuclease activity
J056_002533, J056_004105, J056_000974, J056_003041, J056_003348 -> Single strand break repair, and Topoisomerase
J056_001591, J056_002855, J056_003918, J056_003678, J056_004602, J056_002943, J056_004077 -> Mixed, incl. RNA-DNA hybrid ribonuclease activity, and HD domain
J056_002620, J056_002517, J056_001341, J056_001139, J056_000852, J056_004649, J056_004684, J056_001946, J056_003818, J056_003989, J056_003644, J056_004693, J056_004357, J056_003136, J056_003140, J056_001975, J056_003997, J056_004057, J056_002192, J056_002161 -> SUMOylation of DNA damage response and repair proteins, and Condensin complex
J056_001139, J056_000852, J056_004649, J056_004684, J056_001946, J056_003818, J056_003989, J056_003644, J056_003136, J056_003140, J056_003997, J056_004057, J056_002192, J056_002161 -> Cohesin complex, and Condensin complex
J056_004649, J056_004684, J056_001946, J056_003136, J056_002161 -> Mitotic cohesin complex, and Cohesin loading
J056_001139, J056_000852, J056_003989, J056_004057, J056_002192 -> Condensin complex
J056_002620, J056_002517, J056_001341, J056_004693, J056_001975 -> Smc5-Smc6 complex
J056_003232, J056_002756, J056_002702, J056_002581, J056_002552, J056_002383, J056_001944, J056_002374, J056_001601, J056_001183, J056_001381, J056_001436, J056_001001, J056_001111, J056_001149, J056_000875, J056_000921, J056_000645, J056_000457, J056_000603, J056_004448, J056_004526, J056_004624, J056_004234, J056_004171, J056_001798, J056_003958, J056_003973, J056_001517, J056_003649, J056_001447, J056_003749, J056_003779, J056_001305, J056_000924, J056_003270, J056_000471, J056_003466, J056_003372, J056_004432, J056_004352, J056_003922, J056_003952, J056_002296, J056_002248, J056_000397, J056_000015, J056_003288, J056_000319, J056_003098, J056_000416, J056_000117, J056_000316 -> Regulation of cell cycle, and Kinesins
J056_003232, J056_002702, J056_002581, J056_002552, J056_002383, J056_001944, J056_002374, J056_001601, J056_001183, J056_001381, J056_001436, J056_001111, J056_000875, J056_000921, J056_000645, J056_000603, J056_004448, J056_004526, J056_004624, J056_004234, J056_004171, J056_001798, J056_003958, J056_003973, J056_001517, J056_003649, J056_001447, J056_003749, J056_003779, J056_001305, J056_000924, J056_000471, J056_003466, J056_003372, J056_004432, J056_004352, J056_003922, J056_003952, J056_002296, J056_002248, J056_000397, J056_000015, J056_003288, J056_000319, J056_003098, J056_000416, J056_000117, J056_000316 -> Mixed, incl. Regulation of sister chromatid segregation, and Microtubule
J056_002383, J056_001944, J056_001601, J056_001381, J056_001436, J056_000875, J056_004448, J056_004234, J056_004171, J056_001798, J056_003973, J056_001517, J056_001447, J056_003749, J056_003779, J056_000471, J056_003466, J056_003372, J056_004432, J056_004352, J056_002296, J056_002248, J056_000397, J056_000015, J056_003288, J056_000319, J056_003098, J056_000416, J056_000117 -> Anaphase-promoting complex, and Regulation of mitotic cell cycle
J056_001601, J056_001381, J056_000875, J056_004448, J056_004234, J056_003973, J056_001517, J056_003779, J056_004432, J056_004352, J056_002296, J056_002248, J056_003288, J056_003098, J056_000416 -> Anaphase-promoting complex, and Inactivation of APC/C via direct inhibition of the APC/C complex
J056_004234, J056_003973, J056_001517, J056_002296, J056_003288, J056_003098 -> Protein K11-linked ubiquitination, and Positive regulation of mitotic sister chromatid separation
J056_001601, J056_003779, J056_004432, J056_004352, J056_000416 -> Inactivation of APC/C via direct inhibition of the APC/C complex, and The WD repeat Cdc20/Fizzy family
J056_004171, J056_001447, J056_003749, J056_000471, J056_003466, J056_003372, J056_000397, J056_000015, J056_000319, J056_000117 -> Mixed, incl. Polo-like kinase mediated events, and Cyclin
J056_004171, J056_001447, J056_003749, J056_003466, J056_000015 -> Regulation of metaphase plate congression, and Regulation of cell cycle G1/S phase transition
J056_002702, J056_002581, J056_002552, J056_002374, J056_001183, J056_000921, J056_000645, J056_000603, J056_004526, J056_004624, J056_003649, J056_001305, J056_000316 -> Kinesin motor domain, conserved site, and Tubulin
J056_002581, J056_000603, J056_004624, J056_003649, J056_001305 -> Kinesin motor domain, conserved site
J056_000701, J056_004829, J056_004143, J056_001562, J056_001142, J056_002901 -> Mixed, incl. Ribosomal protein S8, and Ribosomal protein S17
J056_002374, J056_001183, J056_000921, J056_004526, J056_000316 -> Tubulin, and Microtubule plus-end binding
J056_002767, J056_001696, J056_000460, J056_000512, J056_000597, J056_002711, J056_004312, J056_002929, J056_000210, J056_000232 -> NMS complex, and Basic-leucine zipper domain superfamily
J056_001696, J056_000460, J056_000512, J056_002929, J056_000232 -> NMS complex, and Monopolar spindle attachment to meiosis I kinetochore
J056_002868, J056_003188, J056_002723, J056_002445, J056_001538, J056_001411, J056_001224, J056_001058, J056_000858, J056_000936, J056_000965, J056_000656, J056_000740, J056_000605, J056_004409, J056_004496, J056_004159, J056_000997, J056_000556, J056_003347, J056_003882, J056_002933, J056_001970, J056_000131, J056_003298 -> Phosphatase regulator activity, and Protein phosphatase 2A homologues, catalytic domain.
